L-threonine biosynthesis in Micromonospora taraxaci

Class: Amino-acid biosynthesis. Proteins placed by automatic annotation (unreviewed entries).

Sub-pathway: L-threonine from L-aspartate
Step 1 of 5: aspartate kinase (EC 2.7.2.4). Genes: FHU34_11541 (A0A561VUD3)
  L-aspartate + ATP = 4-phospho-L-aspartate + ADP [RHEA:23776]
Step 2 of 5: aspartate-semialdehyde dehydrogenase (EC 1.2.1.11). Genes: asd (FHU34_11542, A0A561VUD5), asd (FHU34_111479, A0A561VX29)
  L-aspartate 4-semialdehyde + phosphate + NADP(+) = 4-phospho-L-aspartate + NADPH + H(+) [RHEA:24284]
Step 3 of 5: homoserine dehydrogenase (EC 1.1.1.3). Genes: FHU34_111363 (A0A561VWN7)
  L-homoserine + NAD(+) = L-aspartate 4-semialdehyde + NADH + H(+) [RHEA:15757]
  L-homoserine + NADP(+) = L-aspartate 4-semialdehyde + NADPH + H(+) [RHEA:15761]
Step 4 of 5: homoserine kinase (EC 2.7.1.39). Genes: thrB (FHU34_111368, A0A561VWQ6)
  L-homoserine + ATP = O-phospho-L-homoserine + ADP + H(+) [RHEA:13985]
Step 5 of 5: threonine synthase (EC 4.2.3.1). Genes: FHU34_111364 (A0A561VWN4)
  O-phospho-L-homoserine + H2O = L-threonine + phosphate [RHEA:10840]
